Protein homeostasis > autophagy > phagophore expansion > ATG12-ATG5-ATG16 conjugation system > ubiquitin-fold protein (ATG12)
Capsicum annuum, MapMan bin assignment (PLAZA 5.0)

Identifier: 19.3.3.3.1
Parent bin: Protein homeostasis > autophagy > phagophore expansion > ATG12-ATG5-ATG16 conjugation system

Genes assigned to this bin (2):
- CAN.G1080.4
- CAN.G1368.2
